AGORA2 Bacillus licheniformis ERR2221106: Glycine, serine, alanine, and threonine metabolism
Organism: Bacillus licheniformis ERR2221106
22 reactions and 26 genes.

reaction | equation | compartment | EC | gene rule | PMID
aspartate kinase, irreversible | L-aspartate + ATP -> 4-Phospho-L-aspartate + ADP | cytosol | - | ERR2221106.contigs.RAST.CDS.740 or ERR2221106.contigs.RAST.CDS.3293 or ERR2221106.contigs.RAST.CDS.4281 | -
aspartate-semialdehyde dehydrogenase | L-Aspartate 4-semialdehyde + NADP+ + phosphate <-> 4-Phospho-L-aspartate + H+ + NADPH | cytosol | 1.2.1.11 | ERR2221106.contigs.RAST.CDS.3294 | -
betaine-aldehyde dehydrogenase | betaine aldehyde + H2O + NAD+ -> glycine betaine + 2 H+ + NADH | cytosol | 1.2.1.8 | ERR2221106.contigs.RAST.CDS.1736 | -
betaine-aldehyde dehydrogenase | betaine aldehyde + H2O + NADP+ -> glycine betaine + 2 H+ + NADPH | cytosol | 1.2.1.8 | ERR2221106.contigs.RAST.CDS.1736 | -
homoserine dehydrogenase (NADH) | L-homoserine + NAD+ <-> L-Aspartate 4-semialdehyde + H+ + NADH | cytosol | 1.1.1.3 | ERR2221106.contigs.RAST.CDS.1888 | -
homoserine dehydrogenase (NADPH) | L-homoserine + NADP+ <-> L-Aspartate 4-semialdehyde + H+ + NADPH | cytosol | 1.1.1.3 | ERR2221106.contigs.RAST.CDS.1888 | -
homoserine kinase | ATP + L-homoserine -> ADP + H+ + O-phosphonato-L-homoserine(2-) | cytosol | 2.7.1.39 | ERR2221106.contigs.RAST.CDS.1886 | -
Threonine Synthase | H2O + O-phosphonato-L-homoserine(2-) -> phosphate + L-threonine | cytosol | 4.2.3.1 | ERR2221106.contigs.RAST.CDS.4042 or ERR2221106.contigs.RAST.CDS.1887 | -
L-threonine dehydrogenase | NAD+ + L-threonine -> L-2-amino-3-oxobutanoic acid + H+ + NADH | cytosol | 1.1.1.103 | ERR2221106.contigs.RAST.CDS.3271 | -
glycine C-acetyltransferase | Acetyl-CoA + Glycine <-> L-2-amino-3-oxobutanoic acid + CoA | cytosol | 2.3.1.29 | ERR2221106.contigs.RAST.CDS.3270 or ERR2221106.contigs.RAST.CDS.1593 | -
L-Threonine Deaminase | L-threonine -> 2-Oxobutanoate + Ammonium | cytosol | 4.3.1.19 | ERR2221106.contigs.RAST.CDS.1515 | -
3-Phospho-D-glycerateNAD+ 2-oxidoreductase | 3-Phospho-D-glycerate + NAD+ <-> 3-phosphonatooxypyruvate(3-) + H+ + NADH | cytosol | 1.1.1.95 | ERR2221106.contigs.RAST.CDS.2135 or ERR2221106.contigs.RAST.CDS.2894 or ERR2221106.contigs.RAST.CDS.1373 | -
Phosphoserine Transaminase | 3-phosphonatooxypyruvate(3-) + L-glutamate -> 2-Oxoglutarate + O-Phospho-L-serine | cytosol | 2.6.1.52 | ERR2221106.contigs.RAST.CDS.1077 | -
Phosphoserine Phosphatase (L-Serine) | H2O + O-Phospho-L-serine -> phosphate + L-serine | cytosol | 3.1.3.3 | ERR2221106.contigs.RAST.CDS.845 | -
glycine hydroxymethyltransferase | L-serine + 5,6,7,8-Tetrahydrofolate -> Glycine + H2O + 5,10-Methylenetetrahydrofolate | cytosol | - | ERR2221106.contigs.RAST.CDS.3026 | -
glycine-cleavage complex | Glycine + H+ + Lipoylprotein -> S-Aminomethyldihydrolipoylprotein + CO2 | cytosol | 1.4.4.2 | ERR2221106.contigs.RAST.CDS.3854 or ERR2221106.contigs.RAST.CDS.3855 | -
glycine cleavage complex | S-Aminomethyldihydrolipoylprotein + 5,6,7,8-Tetrahydrofolate -> Dihydrolipolprotein + 5,10-Methylenetetrahydrofolate + Ammonium | cytosol | 2.1.2.10 | ERR2221106.contigs.RAST.CDS.1939 and ERR2221106.contigs.RAST.CDS.3856 | -
glycine-cleavage complex | Dihydrolipolprotein + NAD+ -> H+ + Lipoylprotein + NADH | cytosol | 1.8.1.4 | (ERR2221106.contigs.RAST.CDS.1939 and unknown gene) or (ERR2221106.contigs.RAST.CDS.3855 and ERR2221106.contigs.RAST.CDS.1939 and ERR2221106.contigs.RAST.CDS.3854) | -
serine-pyruvate aminotransferase | Pyruvate + L-serine <-> L-alanine + 3-hydroxypyruvate | cytosol | 2.6.1.51 | ERR2221106.contigs.RAST.CDS.1909 and ERR2221106.contigs.RAST.CDS.1909 | -
glycerate dehydrogenase | H+ + 3-hydroxypyruvate + NADH <-> D-glycerate + NAD+ | cytosol | 1.1.1.29 | ERR2221106.contigs.RAST.CDS.2155 or ERR2221106.contigs.RAST.CDS.1889 | -
Glycerate dehydrogenase (NADP) | H+ + 3-hydroxypyruvate + NADPH <-> D-glycerate + NADP+ | cytosol | 1.1.1.79, 1.1.1.81 | ERR2221106.contigs.RAST.CDS.2155 or ERR2221106.contigs.RAST.CDS.1889 | -
phosphoserine phosphatase (d_Serine) | H2O + D-O-Phosphoserine -> phosphate + D-serine | cytosol | 3.1.3.3 | ERR2221106.contigs.RAST.CDS.845 | -